Pathway: Caprolactam degradation - Shewanella acanthi
KEGG pathway sach00930
Organism: Shewanella acanthi (Prokaryotes > Bacteria > other Gammaproteobacteria > Shewanella)
Projected from a reference pathway through KEGG orthologs, so not all of it need apply to this organism.
Only part of this genome's gene assignments is listed here.
Class: Metabolism > Xenobiotics biodegradation and metabolism

[Reactions]
* 5-Carboxy-2-pentenoyl-CoA => (3S)-3-Hydroxyadipyl-CoA. 5-Carboxy-2-pentenoyl-CoA + H2O <=> (3S)-3-Hydroxyadipyl-CoA (R06942, EC 4.2.1.17). Catalysed by 3-hydroxyacyl-CoA dehydrogenase / enoyl-CoA hydratase / 3-hydroxybutyryl-CoA epimerase: fadJ (K0H61_06295); 3-hydroxyacyl-CoA dehydrogenase / enoyl-CoA hydratase / 3-hydroxybutyryl-CoA epimerase / enoyl-CoA isomerase: fadB (K0H61_00070).
* (3S)-3-Hydroxyadipyl-CoA => 3-Oxoadipyl-CoA. (3S)-3-Hydroxyadipyl-CoA + NAD+ <=> 3-Oxoadipyl-CoA + NADH + H+ (R06941, EC 1.1.1.35). Catalysed by 3-hydroxyacyl-CoA dehydrogenase / enoyl-CoA hydratase / 3-hydroxybutyryl-CoA epimerase: fadJ; 3-hydroxyacyl-CoA dehydrogenase / enoyl-CoA hydratase / 3-hydroxybutyryl-CoA epimerase / enoyl-CoA isomerase: fadB.
